# Carbon fixation pathways in prokaryotes - Pseudomonas rhizosphaerae
KEGG pathway prh00720
Organism: Pseudomonas rhizosphaerae (Prokaryotes > Bacteria > other Gammaproteobacteria > Pseudomonas)
Projected from a reference pathway through KEGG orthologs, so not all of it need apply to this organism.
Class: Metabolism > Energy metabolism

Carbon fixation is an important pathway for autotrophs living in various environments. Plants and cyanobacteria fix CO2 as organic compounds using solar energy mainly by the reductive pentose phosphate cycle (also called Calvin cycle, Calvin-Benson cycle, or Calvin-Benson-Bassham cycle). There are, at least, five additional carbon fixation pathways known to exist in autotrophic bacteria and archaea, which differ in reducing compounds, energy source, and oxygen sensitivity of enzymes. (i) The reductive citric acid cycle (Arnon-Buchanan cycle) is found in microaerophiles and anaerobes, such as green sulfur bacteria. In one complete turn of this cycle, four molecules of CO2 are fixed by the enzymes that are sensitive to oxygen, resulting in the production of one molecule of oxaloacetate, which is itself an intermediate of the cycle. (ii) The reductive acetyl-CoA pathway (Wood-Ljungdahl pathway) is found in strictly anaerobic bacteria and archaea (Proteobacteria, Planctomycetes, Spirochaetes, and Euryarchaeota), some of which are methane-forming. A bifunctional enzyme, carbon monoxide dehydrogenase/acetyl-CoA synthase, catalyzes the reactions from CO2 to CO and from CO2 to a methyl group, and then to generate acetyl-CoA. (iii) The 3-hydroxypropionate bicycle is found in some green non-sulphur bacteria of the family Chloroflexaceae. In one complete turn of this bicycle, three molecules of bicarbonate are converted into one molecule of pyruvate. In addition, this bicycle provides the secondary benefit of useful intermediates for biosynthesis: acetyl-CoA, glyoxylate, and succinyl-CoA. (iv) The hydroxypropionate-hydroxybutyrate cycle is found in aerobic Crenarchaeota, Acidianus, Metallosphaera, and Sulfolobales. Some of the intermediates and the carboxylation reactions are the same as in the 3-hydroxypropionate bicycle. One complete turn of this cycle generates two molecules of acetyl-CoA, one of which is reutilized in the the cycle and the other is removed for cell material biosynthesis. (v) The dicarboxylate-hydroxybutyrate cycle was named after its intermediates: succinate (a kind of dicarboxylate) and hydroxybutyrate. This cycle has been found only in Ignicoccus hospitals, a strictly anaerobic hyperthermophilic archaea. Recent genome study suggests that this cycle may exist in Desulfurococcales (to which Ignicoccus belongs) and Thermoproteales (a taxon close to the origin of archaea). The first half of the cycle, from acetyl-CoA to succinate-CoA, corresponds to the reductive citric acid cycle and the latter half of the cycle, from succinate-CoA to two molecules of acetyl-CoA, corresponds to the hydroxypropionate-hydroxybutyrate cycle.

Reductive citrate cycle (Arnon-Buchanan cycle) (module M00173, partly present):
1) Acetyl-CoA => Pyruvate. Reaction R01196 or R10866. No gene is listed for this step.
2) Pyruvate => Phosphoenolpyruvate. ATP + Pyruvate + H2O <=> AMP + Phosphoenolpyruvate + Orthophosphate (R00199, EC 2.7.9.2). Catalysed by pyruvate, water dikinase: LT40_01930.
3) Phosphoenolpyruvate => Oxaloacetate. Orthophosphate + Oxaloacetate <=> H2O + Phosphoenolpyruvate + CO2 (R00345, EC 4.1.1.31). Catalysed by phosphoenolpyruvate carboxylase: LT40_20870.
4) Oxaloacetate => (S)-Malate. Reaction R00342. No gene is listed for this step.
5) (S)-Malate <=> Fumarate. (S)-Malate <=> Fumarate + H2O (R01082, EC 4.2.1.2). Catalysed by fumarate hydratase, class I: LT40_04780; fumarate hydratase, class II: aspA (LT40_03790), LT40_06130.
6) Fumarate <=> Succinate. Quinone + Succinate <=> Hydroquinone + Fumarate (R02164, EC 1.3.5.1). Catalysed by succinate dehydrogenase flavoprotein subunit: sdhA (LT40_12835); succinate dehydrogenase iron-sulfur subunit: sdhB (LT40_12830); succinate dehydrogenase cytochrome b subunit: LT40_12845; succinate dehydrogenase membrane anchor subunit: LT40_12840.
7) Succinate => Succinyl-CoA. ATP + Succinate + CoA <=> ADP + Orthophosphate + Succinyl-CoA (R00405, EC 6.2.1.5). Catalysed by succinyl-CoA synthetase alpha subunit: LT40_12805; succinyl-CoA synthetase beta subunit: sucC (LT40_12810).
8) Succinyl-CoA => 2-Oxoglutarate. Reaction R01197. No gene is listed for this step.
9) 2-Oxoglutarate => Isocitrate. Isocitrate + NADP+ <=> 2-Oxoglutarate + CO2 + NADPH + H+ (R00267, EC 1.1.1.42). Catalysed by isocitrate dehydrogenase: LT40_11535.
10) Isocitrate => cis-Aconitate. Isocitrate <=> cis-Aconitate + H2O (R01900, EC 4.2.1.3). Catalysed by aconitate hydratase 2 / 2-methylisocitrate dehydratase: LT40_06085; aconitate hydratase A / 2-methylisocitrate dehydratase: LT40_06910.
11) cis-Aconitate => Citrate. Citrate <=> cis-Aconitate + H2O (R01325, EC 4.2.1.3). Catalysed by aconitate hydratase 2 / 2-methylisocitrate dehydratase: LT40_06085; aconitate hydratase A / 2-methylisocitrate dehydratase: LT40_06910.
12) Citrate => (3S)-Citryl-CoA. Reaction R01322. No gene is listed for this step.
13) (3S)-Citryl-CoA => Oxaloacetate + Acetyl-CoA. Reaction R00354. No gene is listed for this step.

Further reactions:
  Acetyl-CoA => Malonyl-CoA. ATP + Acetyl-CoA + HCO3- <=> ADP + Orthophosphate + Malonyl-CoA (R00742, EC 6.4.1.2). Catalysed by acetyl-CoA carboxylase, biotin carboxylase subunit: LT40_13705; acetyl-CoA carboxylase carboxyl transferase subunit alpha: LT40_00490; acetyl-CoA carboxylase carboxyl transferase subunit beta: LT40_00980; acetyl-CoA carboxylase biotin carboxyl carrier protein: LT40_13700.
  Acetoacetyl-CoA => Acetyl-CoA. 2 Acetyl-CoA <=> CoA + Acetoacetyl-CoA (R00238, EC 2.3.1.9). Catalysed by acetyl-CoA C-acetyltransferase: LT40_08645, LT40_10600, LT40_11465, LT40_13605.
  10-Formyltetrahydrofolate => 5,10-Methenyltetrahydrofolate. 5,10-Methenyltetrahydrofolate + H2O <=> 10-Formyltetrahydrofolate + H+ (R01655, EC 3.5.4.9). Catalysed by methylenetetrahydrofolate dehydrogenase (NADP+) / methenyltetrahydrofolate cyclohydrolase: LT40_02100.
  5,10-Methenyltetrahydrofolate => 5,10-Methylenetetrahydrofolate. 5,10-Methylenetetrahydrofolate + NADP+ <=> 5,10-Methenyltetrahydrofolate + NADPH (R01220, EC 1.5.1.5). Catalysed by methylenetetrahydrofolate dehydrogenase (NADP+) / methenyltetrahydrofolate cyclohydrolase: LT40_02100.
  5,10-Methylenetetrahydrofolate => 5-Methyltetrahydrofolate. 5-Methyltetrahydrofolate + NAD+ <=> 5,10-Methylenetetrahydrofolate + NADH + H+ (R07168, EC 1.5.1.54). Catalysed by methylenetetrahydrofolate reductase (NADH): LT40_15080.
  Acetyl-CoA <=> Acetyl phosphate. Acetyl-CoA + Orthophosphate <=> CoA + Acetyl phosphate (R00230, EC 2.3.1.8). Catalysed by phosphate acetyltransferase: LT40_20325.
  Acetate => Acetyl-CoA. ATP + Acetate + CoA <=> AMP + Diphosphate + Acetyl-CoA (R00235, EC 6.2.1.1). Catalysed by acetyl-CoA synthetase: LT40_01060, LT40_10590.

Other genes on the map:
  LT40_16545: pyruvate carboxylase subunit
  LT40_16550: pyruvate carboxylase subunit
